A KEGG organism pathway
Organism: Apium graveolens (celery) (Eukaryotes > Plants > Eudicots > Parsley family)
The steps and any description are KEGG's general ones. This genome's genes are matched to them by orthology.
Only part of this genome's gene assignments is listed here.

Interactions and regulation (reference wiring, genes placed by orthology)
Key: -> activation, -| inhibition, => induced expression, =| repressed expression, --- binding, -+- dissociation, ..> indirect effect, -/- lost interaction, ... state change.
141719657 [iscS] -> 141707694 [TST]
141707694 [TST] -> 141721329 [MOCS3]
141709079 [CTU1] -> 141720461 [CTU2]
141719657 [iscS] -> 141721329 [MOCS3]
141689144 [URM1] -> 141721329 [MOCS3]

Genes
141707694: thiosulfate/3-mercaptopyruvate sulfurtransferase 1, mitochondrial-like isoform X1 [K01011; EC 2.8.1.1, 2.8.1.2]
141671687: cyclic pyranopterin monophosphate synthase [K03637; EC 4.6.1.17]
141668315: GTP 3',8-cyclase [K03639; EC 4.1.99.22]
141719657: cysteine desulfurase [K04487; EC 2.8.1.7]
141721329: adenylyltransferase and sulfurtransferase [K11996; EC 2.7.7.80, 2.8.1.11]
141689144: ubiquitin related modifier 1 [K12161]
141709079: cytoplasmic tRNA 2-thiolation protein 1 [K14168; EC 2.7.7.-]
141720461: cytoplasmic tRNA 2-thiolation protein 2 [K14169]
141670580: molybdopterin synthase sulfur carrier subunit [K21232]

Name of this pathway: Sulfur relay system - Apium graveolens (celery)
KEGG pathway agrv04122
Class: Genetic Information Processing > Folding, sorting and degradation
